Organism: Beta vulgaris
Source: MapMan bin assignment (PLAZA 5.0)

Genes assigned to this bin (1):
- EL10Ac4g08816

MapMan bin: Chromatin organisation > DNA methylation > RNA-directed DNA methylation (RdDM) pathway > downstream SUVH-DNAJ methylation reader complex > methylated DNA binding component SUVH1/3
Identifier: 12.5.1.16.1
Parent bin: Chromatin organisation > DNA methylation > RNA-directed DNA methylation (RdDM) pathway > downstream SUVH-DNAJ methylation reader complex
